RNA processing > pre-mRNA splicing > spliceosome assembly and disassembly > Intron-Lariat Spliceosome (ILS) complex > component ILP1
Triticum dicoccoides, MapMan bin assignment (PLAZA 5.0)

Identifier: 16.2.7.3.1
Parent bin: RNA processing > pre-mRNA splicing > spliceosome assembly and disassembly > Intron-Lariat Spliceosome (ILS) complex

Genes assigned to this bin (1):
- LOC119287319 (transcriptional repressor ILP1-like)
